Pathway: Pyruvate metabolism - Orcinus orca (killer whale)
KEGG pathway oor00620
Organism: Orcinus orca (killer whale) (Eukaryotes > Animals > Mammals > Artiodactyla)
The steps and any description are KEGG's general ones. This genome's genes are matched to them by orthology.
Class: Metabolism > Carbohydrate metabolism

Pyruvate oxidation, pyruvate => acetyl-CoA (module M00307, complete in this genome):
1) Pyruvate + Thiamin diphosphate => 2-(alpha-Hydroxyethyl)thiamine diphosphate. Pyruvate + Thiamin diphosphate <=> 2-(alpha-Hydroxyethyl)thiamine diphosphate + CO2 (R00014, EC 1.2.4.1). Catalysed by pyruvate dehydrogenase E1 component subunit alpha: PDHA1 (101271664), PDHA2 (101288495); pyruvate dehydrogenase E1 component subunit beta: PDHB (101287798).
2) 2-(alpha-Hydroxyethyl)thiamine diphosphate + Enzyme N6-(lipoyl)lysine <=> [Dihydrolipoyllysine-residue acetyltransferase] S-acetyldihydrolipoyllysine + Thiamin diphosphate (R03270, EC 1.2.4.1). Catalysed by pyruvate dehydrogenase E1 component subunit alpha: PDHA1, PDHA2; pyruvate dehydrogenase E1 component subunit beta: PDHB.
3) [Dihydrolipoyllysine-residue acetyltransferase] S-acetyldihydrolipoyllysine <=> Acetyl-CoA + Enzyme N6-(dihydrolipoyl)lysine. Acetyl-CoA + Enzyme N6-(dihydrolipoyl)lysine <=> CoA + [Dihydrolipoyllysine-residue acetyltransferase] S-acetyldihydrolipoyllysine (R02569, EC 2.3.1.12). Catalysed by pyruvate dehydrogenase E2 component (dihydrolipoyllysine-residue acetyltransferase): DLAT (101273381).
Alternative to steps 1-3: Pyruvate => Acetyl-CoA. Pyruvate + CoA + NAD+ <=> Acetyl-CoA + CO2 + NADH + H+ (R00209, EC 1.2.1.104). Catalysed by pyruvate dehydrogenase E1 component subunit alpha: PDHA1, PDHA2; pyruvate dehydrogenase E1 component subunit beta: PDHB; dihydrolipoyl dehydrogenase: DLD (101279093); pyruvate dehydrogenase E2 component (dihydrolipoyllysine-residue acetyltransferase): DLAT.
4) Enzyme N6-(dihydrolipoyl)lysine <=> Enzyme N6-(lipoyl)lysine. Enzyme N6-(dihydrolipoyl)lysine + NAD+ <=> Enzyme N6-(lipoyl)lysine + NADH + H+ (R07618, EC 1.8.1.4). Catalysed by dihydrolipoyl dehydrogenase: DLD.

Further reactions:
(S)-Malate <=> Pyruvate + CO2. (S)-Malate + NADP+ <=> Pyruvate + CO2 + NADPH + H+ (R00216, EC 1.1.1.40). Catalysed by malate dehydrogenase (oxaloacetate-decarboxylating)(NADP+): ME3 (101277679), ME1 (101279133).
Oxaloacetate <=> (S)-Malate. (S)-Malate + NAD+ <=> Oxaloacetate + NADH + H+ (R00342, EC 1.1.1.37). Catalysed by malate dehydrogenase: MDH1 (101288343); malate dehydrogenase: MDH2 (101287547).
Phosphoenolpyruvate => Pyruvate. ATP + Pyruvate <=> ADP + Phosphoenolpyruvate (R00200, EC 2.7.1.40). Catalysed by pyruvate kinase: PKM (101276272); pyruvate kinase isozymes R/L: PKLR (101290268).
Acetyl phosphate => Acetate. Acetyl phosphate + H2O <=> Acetate + Orthophosphate (R00317, EC 3.6.1.7). Catalysed by acylphosphatase: ACYP2 (101269519), ACYP1 (101285480).
Acetyl-CoA => Acetate. Acetyl-CoA + H2O <=> CoA + Acetate (R00227, EC 3.1.2.1). Catalysed by acetyl-CoA hydrolase: ACOT12 (101285482).
Acetate <=> Acetyl adenylate. ATP + Acetate <=> Diphosphate + Acetyl adenylate (R00316, EC 6.2.1.1). Catalysed by acetyl-CoA synthetase: ACSS2 (101281411), ACSS1 (101286616).
Acetyl adenylate <=> Acetyl-CoA. Acetyl adenylate + CoA <=> AMP + Acetyl-CoA (R00236, EC 6.2.1.1). Catalysed by acetyl-CoA synthetase: ACSS2, ACSS1.
Acetyl-CoA => Acetoacetyl-CoA. 2 Acetyl-CoA <=> CoA + Acetoacetyl-CoA (R00238, EC 2.3.1.9). Catalysed by acetyl-CoA C-acetyltransferase: ACAT1 (101272300), ACAT2 (101280006).
(S)-Malate <=> Pyruvate. (S)-Malate + NAD+ <=> Pyruvate + CO2 + NADH + H+ (R00214, EC 1.1.1.38). Catalysed by malate dehydrogenase (oxaloacetate-decarboxylating): ME2 (101284558).
Pyruvate => Oxaloacetate. ATP + Pyruvate + HCO3- <=> ADP + Orthophosphate + Oxaloacetate (R00344, EC 6.4.1.1). Catalysed by pyruvate carboxylase: PC (101281921).
Acetyl-CoA => Malonyl-CoA. ATP + Acetyl-CoA + HCO3- <=> ADP + Orthophosphate + Malonyl-CoA (R00742, EC 6.4.1.2). Catalysed by acetyl-CoA carboxylase / biotin carboxylase 2: ACACB (101272632); acetyl-CoA carboxylase / biotin carboxylase 1: ACACA (101277103).
(R)-Lactate => Pyruvate. (R)-Lactate + 2 Ferricytochrome c <=> Pyruvate + 2 Ferrocytochrome c + 2 H+ (R00197, EC 1.1.2.4). Catalysed by D-lactate dehydrogenase (cytochrome): LDHD (101284755).
Phosphoenolpyruvate => Pyruvate. Nucleoside triphosphate + Pyruvate <=> NDP + Phosphoenolpyruvate (R02320, EC 2.7.1.40). Catalysed by pyruvate kinase: PKM; pyruvate kinase isozymes R/L: PKLR.
Oxaloacetate <=> Phosphoenolpyruvate. GTP + Oxaloacetate <=> GDP + Phosphoenolpyruvate + CO2 (R00431, EC 4.1.1.32). Catalysed by phosphoenolpyruvate carboxykinase (GTP): PCK2 (101275401), PCK1 (101284360).
Oxaloacetate <=> Phosphoenolpyruvate. ITP + Oxaloacetate <=> IDP + Phosphoenolpyruvate + CO2 (R00726, EC 4.1.1.32). Catalysed by phosphoenolpyruvate carboxykinase (GTP): PCK2, PCK1.
(S)-Malate <=> Fumarate. (S)-Malate <=> Fumarate + H2O (R01082, EC 4.2.1.2). Catalysed by fumarate hydratase, class II: 101278589, FH (101278943).
(S)-Lactate <=> Pyruvate. (S)-Lactate + NAD+ <=> Pyruvate + NADH + H+ (R00703, EC 1.1.1.27). Catalysed by L-lactate dehydrogenase: LDHA (101272057), 101272816, LDHAL6B (101273820), 101282118, LDHB (101287134).
Ethanol <=> Acetaldehyde. Ethanol + NADP+ <=> Acetaldehyde + NADPH + H+ (R00746, EC 1.1.1.2). Catalysed by alcohol dehydrogenase (NADP+): AKR1A1 (101275575), 125964897.
Acetaldehyde <=> Acetate. Acetaldehyde + NAD+ + H2O <=> Acetate + NADH + H+ (R00710, EC 1.2.1.3). Catalysed by aldehyde dehydrogenase (NAD+): ALDH3A2 (101273603), ALDH16A1 (101279562), ALDH1B1 (101282652), ALDH2 (101284956); aldehyde dehydrogenase family 9 member A1: ALDH9A1 (101290165); aldehyde dehydrogenase family 7 member A1: ALDH7A1 (101279003).
Ethanol <=> Acetaldehyde. Ethanol + NAD+ <=> Acetaldehyde + NADH + H+ (R00754, EC 1.1.1.1). Catalysed by S-(hydroxymethyl)glutathione dehydrogenase / alcohol dehydrogenase: 101275557, 101282535; alcohol dehydrogenase 1/7: 101275805; alcohol dehydrogenase 4: ADH4 (101283373).
(R)-S-Lactoylglutathione => (R)-Lactate. (R)-S-Lactoylglutathione + H2O <=> Glutathione + (R)-Lactate (R01736, EC 3.1.2.6). Catalysed by hydroxyacylglutathione hydrolase: HAGH (101280833).
(R)-Lactaldehyde <=> Methylglyoxal. (R)-Lactaldehyde + NAD+ <=> Methylglyoxal + NADH + H+ (R02527, EC 1.1.1.79). Catalysed by glyoxylate/hydroxypyruvate reductase: GRHPR (101280139).
(R)-S-Lactoylglutathione <=> Methylglyoxal. (R)-S-Lactoylglutathione <=> Glutathione + Methylglyoxal (R02530, EC 4.4.1.5). Catalysed by lactoylglutathione lyase: 101270069, GLO1 (101283572).

Compounds on the reference map, across all species:
Pyruvate; Acetyl-CoA; Acetate; Oxaloacetate; Succinate; Formate; Thiamin diphosphate; Phosphoenolpyruvate; Malonyl-CoA; Acetaldehyde; Fumarate; (S)-Malate; (S)-Lactate; Acetyl phosphate; (R)-Lactate; Acetoacetyl-CoA; (S)-Lactaldehyde; Ethanol; Methylglyoxal; (R)-Lactaldehyde; (R)-2-Hydroxybutane-1,2,4-tricarboxylate; (R)-2-Ethylmalate; alpha-Isopropylmalate; Acetylenedicarboxylate; (R)-S-Lactoylglutathione; 2-Hydroxyethylenedicarboxylate; 2-(alpha-Hydroxyethyl)thiamine diphosphate; Acetyl adenylate; 2-Propylmalate; Enzyme N6-(lipoyl)lysine; Enzyme N6-(dihydrolipoyl)lysine; [Dihydrolipoyllysine-residue acetyltransferase] S-acetyldihydrolipoyllysine

Modules complete in this genome:
Pyruvate oxidation, pyruvate => acetyl-CoA (M00307)

Related pathways:
Glycolysis / Gluconeogenesis; Citrate cycle (TCA cycle); Fatty acid biosynthesis; Alanine, aspartate and glutamate metabolism; Glycine, serine and threonine metabolism; Valine, leucine and isoleucine biosynthesis; Glyoxylate and dicarboxylate metabolism; Propanoate metabolism; Butanoate metabolism; Nicotinate and nicotinamide metabolism
